# RNA degradation - Vibrio natriegens
KEGG pathway vna03018
Organism: Vibrio natriegens (Prokaryotes > Bacteria > other Gammaproteobacteria > Vibrio)
The steps and any description are KEGG's general ones. This genome's genes are matched to them by orthology.
Only part of this genome's gene assignments is listed here.
Class: Genetic Information Processing > Folding, sorting and degradation

[Genes]
PN96_14310: 6-phosphofructokinase [K00850; EC 2.7.1.11]
PN96_10630: polyphosphate kinase [K00937; EC 2.7.4.1]
PN96_01670: polynucleotide phosphorylase/polyadenylase [K00962; EC 2.7.7.8]
PN96_01395: poly(A) polymerase [K00970; EC 2.7.7.19]
eno (PN96_01075): enolase [K01689; EC 4.2.1.11]
rho (PN96_13785): transcription termination factor Rho [K03628]
PN96_02165: ATP-dependent DNA helicase RecQ [K03654; EC 5.6.2.4]
PN96_13755: ATP-dependent DNA helicase RecQ [K03654; EC 5.6.2.4]
PN96_13775: RNA helicase [K03732; EC 5.6.2.7]
dnaK (PN96_10240): molecular chaperone DnaK [K04043]
groEL (PN96_14325): molecular chaperone GroEL [K04077; EC 5.6.1.7]
groEL (PN96_17215): molecular chaperone GroEL [K04077; EC 5.6.1.7]
PN96_21520: RNA helicase [K05592; EC 5.6.2.7]
PN96_03465: ribonuclease [K08300; EC 3.1.26.12]
PN96_09065: RNA helicase [K11927; EC 5.6.2.7]
PN96_17725: RNA helicase [K11927; EC 5.6.2.7]
PN96_20805: DEAD/DEAH box helicase [K11927; EC 5.6.2.7]
PN96_22425: RNA helicase [K11927; EC 5.6.2.7]
PN96_14595: exoribonuclease R [K12573; EC 3.1.13.1]
PN96_17530: ribonuclease R [K12573; EC 3.1.13.1]
PN96_10605: polyphosphate kinase [K22468; EC 2.7.4.34]
